5-phospho-alpha-D-ribose 1-diphosphate biosynthesis in Aythya fuligula

Class: Metabolic intermediate biosynthesis. Proteins placed by automatic annotation (unreviewed entries).

Sub-pathway: 5-phospho-alpha-D-ribose 1-diphosphate from D-ribose 5-phosphate (route I)
Step 1 of 1: ribose-phosphate diphosphokinase (EC 2.7.6.1). Genes: PRPS2 (A0A6J3E0Z5)
  D-ribose 5-phosphate + ATP = 5-phospho-alpha-D-ribose 1-diphosphate + AMP + H(+) [RHEA:15609]

Not placed at a step:
Other members. Genes: PRPS1 (A0A6J3DQ41)
